Pyrimidine biosynthesis in Cyclonatronum proteinivorum Omega

Genome GCF_003353065.1 (Other_Bacteria); 9 of 10 orthologous groups present.

- PyrB, Asparta (COG0540; Hte carbamoyltransferase, catalytic subunit): CYPRO_RS00120 (WP_114982558.1, 322 aa)
- AllB, Dihydroorotase (COG0044; EC 3.5.2.3): CYPRO_RS09660 (WP_114984422.1, 432 aa)
- PyrD, Dihydroorotate dehydrogenase (COG0167; EC 1.3.5.2): CYPRO_RS06840 (WP_114983906.1, 345 aa)
- PyrE, Orotate phosphoribosyltransferase (COG0461; EC 2.4.2.10): CYPRO_RS07820 (WP_114984083.1, 215 aa)
- PyrF, Orotidine-5'-phosphate decarboxylase (COG0284; EC 4.1.1.23): CYPRO_RS14895 (WP_114985376.1, 288 aa)
- Adk, Adenylate kinase (COG0563; EC 2.7.4.3): CYPRO_RS02585 (WP_205730344.1, 185 aa)
- PyrH, Uridylate kinase (COG0528; EC 2.7.4.22): CYPRO_RS00085 (WP_164682887.1, 237 aa)
- Ndk, Nucleoside diphosphate kinase (COG0105; EC 2.7.4.6): CYPRO_RS05465 (WP_114983643.1, 143 aa)
- PyrG, CTP synthase (UTP-ammonia lyase) (COG0504; EC 6.3.4.2): CYPRO_RS12560 (WP_114984946.1, 549 aa)
Not found in this genome: PyrC (COG0418)
